Pentose and glucuronate interconversions in Pseudomonas lurida
Subsystem of KBase model GCF_001708485.1, a genome-scale metabolic model of Pseudomonas lurida. It holds 5 reactions and 9 genes.
The model file names no subsystems; reactions are grouped by the subsystem or pathway that their identifiers have in BiGG, VMH, KEGG or MetaCyc, so a group may be only a fragment of its pathway.

1. Xylitol:NAD+ 2-oxidoreductase (D-xylulose-forming), EC 1.1.1.9
   NAD + Xylitol <=> NADH + H+ + D-Lyxulose  (cytosol)
   Genes: A7318_RS17030

2. ATP:D-xylulose 5-phosphotransferase, EC 2.7.1.17
   ATP + D-Lyxulose <=> ADP + H+ + D-Xylulose5-phosphate  (cytosol)
   Genes: A7318_RS10820 and A7318_RS13470 and A7318_RS17025

3. D-xylose aldose-ketose-isomerase, EC 5.3.1.5
   Xylose <=> D-Lyxulose  (cytosol)
   Genes: A7318_RS09970

4. UTP:alpha-D-glucose-1-phosphate uridylyltransferase, EC 2.7.7.9
   UTP + Glucose-1-phosphate <=> PPi + UDP-glucose  (cytosol)
   Genes: A7318_RS13110

5. 2,5-dioxopentanoate:NADP+ 5-oxidoreductase, EC 1.2.1.26, 1.2.1.3
   H2O + NADP + 2,5-Dioxopentanoate => NADPH + 2-Oxoglutarate + 2 H+  (cytosol)
   Genes: A7318_RS03640 and A7318_RS12860 and A7318_RS10055

Genes: A7318_RS17030, A7318_RS10820, A7318_RS13470, A7318_RS17025, A7318_RS09970, A7318_RS13110, A7318_RS03640, A7318_RS12860, A7318_RS10055